One subsystem of EMBL GEMs Kaistia adipata DSM 17808, a genome-scale metabolic model of Kaistia adipata DSM 17808: 48 reactions and 25 genes.
The model file names no subsystems; reactions are grouped by the subsystem or pathway that their identifiers have in BiGG, VMH, KEGG or MetaCyc, so a group may be only a fragment of its pathway.

1. 3-deoxy -D-manno-octulosonic -acid 8-phosphate synthase, EC 2.5.1.55
   D-Arabinose 5-phosphate + H2O + Phosphoenolpyruvate => 3-Deoxy-D-manno-octulosonate 8-phosphate + Phosphate  (cytosol)
   Genes: WP_029073891.1

2. 3-deoxy-manno-octulosonate-8-phosphatase, EC 3.1.3.45
   H2O + 3-Deoxy-D-manno-octulosonate 8-phosphate => 3-Deoxy-D-manno-2-octulosonate + Phosphate  (cytosol)

3. 3-deoxy-manno-octulosonate cytidylyltransferase, EC 2.7.7.38
   CTP + 3-Deoxy-D-manno-2-octulosonate => CMP-3-deoxy-D-manno-octulosonate + Diphosphate  (cytosol)
   Genes: WP_029076975.1

4. 3-deoxy-D-manno-octulosonic acid transferase, EC 2.4.99.12
   CMP-3-deoxy-D-manno-octulosonate + 2,3,2'3'-Tetrakis(beta-hydroxymyristoyl)-D-glucosaminyl-1,6-beta-D-glucosamine 1,4'-bisphosphate => CMP + H+ + KDO-lipid IV(A)  (cytosol)
   Genes: WP_084640110.1

5. 3-deoxy-D-manno-octulosonic acid transferase, EC 2.4.99.13
   CMP-3-deoxy-D-manno-octulosonate + KDO-lipid IV(A) => CMP + H+ + KDO(2)-lipid IV(A)  (cytosol)
   Genes: WP_084640110.1

6. Endotoxin Synthesis (lauroyl transferase), EC 2.3.1.241
   Dodecanoyl-ACP (n-C12:0ACP) + KDO(2)-lipid IV(A) => Acyl carrier protein + KDO(2)-lipid IV(A) with laurate  (cytosol)
   Genes: WP_029077117.1

7. UDP-N-acetylglucosamine acyltransferase, EC 2.3.1.129
   (R)-3-Hydroxytetradecanoyl-[acyl-carrier protein] + UDP-N-acetyl-D-glucosamine <=> Acyl carrier protein + UDP-3-O-(3-hydroxytetradecanoyl)-N-acetylglucosamine  (cytosol)
   Genes: WP_029073481.1 or (WP_018184237.1 and WP_029073481.1)

8. UDP-3-O-acetylglucosamine deacetylase, EC 3.5.1.108
   H2O + UDP-3-O-(3-hydroxytetradecanoyl)-N-acetylglucosamine => Acetate + UDP-3-O-(3-hydroxytetradecanoyl)-D-glucosamine  (cytosol)
   Genes: WP_029076183.1

9. UDP-3-O-(3-hydroxymyristoyl)glucosamine acyltransferase, EC 2.3.1.191
   (R)-3-Hydroxytetradecanoyl-[acyl-carrier protein] + UDP-3-O-(3-hydroxytetradecanoyl)-D-glucosamine => Acyl carrier protein + H+ + UDP-2,3-bis(3-hydroxytetradecanoyl)glucosamine  (cytosol)
   Genes: WP_029073479.1

10. Lipid A disaccaride synthase, EC 2.4.1.182
   2,3-Bis(3-hydroxytetradecanoyl)-beta-D-glucosaminyl 1-phosphate + UDP-2,3-bis(3-hydroxytetradecanoyl)glucosamine => H+ + Lipid A Disaccharide + UDP  (cytosol)
   Genes: WP_029073483.1

11. Tetraacyldisaccharide 4'kinase, EC 2.7.1.130
   ATP + Lipid A Disaccharide => ADP + H+ + 2,3,2'3'-Tetrakis(beta-hydroxymyristoyl)-D-glucosaminyl-1,6-beta-D-glucosamine 1,4'-bisphosphate  (cytosol)
   Genes: WP_029075802.1

12. UDP-sugar hydrolase, EC 3.6.1.54
   H2O + UDP-2,3-bis(3-hydroxytetradecanoyl)glucosamine => 2 H+ + 2,3-Bis(3-hydroxytetradecanoyl)-beta-D-glucosaminyl 1-phosphate + UMP  (cytosol)
   Genes: WP_051231055.1

13. Endotoxin Synthesis (myristoyl transferase), EC 2.3.1.243
   KDO(2)-lipid IV(A) with laurate + Myristoyl-ACP (n-C14:0ACP) => Acyl carrier protein + KDO(2)-lipid (A)  (cytosol)
   Genes: WP_029077117.1

14. Heptosyltransferase I (LPS core synthesis), EC 2.4
   ADP-L-glycero-D-manno-heptose + KDO(2)-lipid (A) => ADP + H+ + Heptosyl-kdo2-lipidA  (cytosol)
   Genes: WP_029073786.1

15. Heptosyltransferase II (LPS core synthesis), EC 2
   ADP-L-glycero-D-manno-heptose + Heptosyl-kdo2-lipidA => ADP + H+ + Heptosyl-heptosyl-kdo2-lipidA  (cytosol)
   Genes: WP_029073782.1

16. Glucosyltransferase (LPS core synthesis) (glucosyl-(1->4Hep1)-heptosyl-(1->3)-heptosyl-(1->5)-kdo2-lipidA)
   Heptosyl-heptosyl-kdo2-lipidA + UDPglucose => H+ + UDP + Glucosyl-heptosyl-heptosyl-kdo2-lipidA  (cytosol)
   Genes: WP_029075034.1

17. Heptosyltransferase (LPS core synthesis) (heptosyl-(1->3Hep2)-glucosyl-(1->4Hep1)-heptosyl-(1->3)-heptosyl-(1->5)-kdo2-lipidA)
   ADP-L-glycero-D-manno-heptose + Glucosyl-heptosyl-heptosyl-kdo2-lipidA => ADP + H+ + Heptosyl-glucosyl-heptosyl-heptosyl-kdo2-lipidA  (cytosol)

18. Geobacter metallireucens modelified lipid A transport via ABC system (periplasm)
   ATP [cytosol] + H2O [cytosol] + Heptosyl-glucosyl-heptosyl-heptosyl-kdo2-lipidA [cytosol] => ADP [cytosol] + H+ [cytosol] + Phosphate [cytosol] + Heptosyl-glucosyl-heptosyl-heptosyl-kdo2-lipidA [periplasm]
   Genes: WP_084639952.1

19. 4-amino-4-deoxy-L-arabinotransferase (LPS lipid A modification, periplasmic face of membrane))
   Undecaprenyl phosphate-4-amino-4-deoxy-L-arabinose + Heptosyl-glucosyl-heptosyl-heptosyl-kdo2-lipidA => Undecaprenyl phosphate + 4-Amino-4-deoxy-L-arabinose modified core oligosaccharide lipid A (G. metallireducens, variant 1)  (periplasm)

20. G. metallireducens core lipid A transport via ABC system (periplasm to extracellular)
   ATP [cytosol] + H2O [cytosol] + 4-Amino-4-deoxy-L-arabinose modified core oligosaccharide lipid A (G. metallireducens, variant 1) [periplasm] => ADP [cytosol] + H+ [cytosol] + Phosphate [cytosol] + 4-Amino-4-deoxy-L-arabinose modified core oligosaccharide lipid A (G. metallireducens, variant 1) [extracellular space]

21. Undecaprenyl phosphate transport (cytoplasm to periplasm)
   Undecaprenyl phosphate [periplasm] => Undecaprenyl phosphate [cytosol]

22. LPS heptose kinase I (LPS core synthesis)
   ATP + Heptosyl-heptosyl-kdo2-lipidA => ADP + H+ + Phospho-heptosyl-heptosyl-kdo2-lipidA  (cytosol)

23. Heptosyltransferase III (LPS core synthesis)
   ADP-L-glycero-D-manno-heptose + Phospho-heptosyl-heptosyl-kdo2-lipidA => ADP + H+ + Heptosyl-phospho-heptosyl-heptosyl-kdo2-lipidA  (cytosol)

24. LPS heptose kinase II (LPS core synthesis)
   ATP + Heptosyl-phospho-heptosyl-heptosyl-kdo2-lipidA => ADP + H+ + Phospho-heptosyl-phospho-heptosyl-heptosyl-kdo2-lipidA  (cytosol)

25. 3-deoxy-D-manno-octulosonic acid transferase III (LPS core biosynthesis)
   CMP-3-deoxy-D-manno-octulosonate + Phospho-heptosyl-phospho-heptosyl-heptosyl-kdo2-lipidA => CMP + H+ + Kdo-phospho-heptosyl-phospho-heptosyl-heptosyl-kdo2-lipidA  (cytosol)

26. Rhamnosyltransferase I (LPS core biosynthesis)
   DTDP-L-rhamnose + Kdo-phospho-heptosyl-phospho-heptosyl-heptosyl-kdo2-lipidA => DTDP + H+ + Inner core oligosaccharide lipid A (E coli)  (cytosol)

27. Glucosyltransferase I (LPS core synthesis)
   Inner core oligosaccharide lipid A (E coli) + UDPglucose => Glucosyl-inner core oligosaccharide lipid A + H+ + UDP  (cytosol)

28. Galactosyltransferase I (LPS core synthesis)
   Glucosyl-inner core oligosaccharide lipid A + UDPglucose => Galactosyl-glucosyl-inner core oligosaccharide lipid A + H+ + UDP  (cytosol)

29. Glucosyltransferase II (LPS core synthesis)
   Galactosyl-glucosyl-inner core oligosaccharide lipid A + UDPglucose => Glucosyl-galactosyl-glucosyl-inner core oligosaccharide lipid A + H+ + UDP  (cytosol)
   Genes: WP_051231179.1

30. Glucosyltransferase III (LPS core synthesis)
   Glucosyl-galactosyl-glucosyl-inner core oligosaccharide lipid A + UDPglucose => Glucosyl-glucosyl-galactosyl-glucosyl-inner core oligosaccharide lipid A + H+ + UDP  (cytosol)
   Genes: WP_035831583.1 or WP_051231179.1

31. Heptosyltransferase IV (LPS core synthesis), EC 2.4.1.56
   ADP-L-glycero-D-manno-heptose + Glucosyl-glucosyl-galactosyl-glucosyl-inner core oligosaccharide lipid A => ADP + Core oligosaccharide lipid A + H+  (cytosol)

32. Core oligosaccharide lipid A transport via ABC system (periplasm)
   ATP [cytosol] + Core oligosaccharide lipid A [cytosol] + H2O [cytosol] => ADP [cytosol] + H+ [cytosol] + Phosphate [cytosol] + Core oligosaccharide lipid A [periplasm]
   Genes: WP_084640084.1

33. 4-amino-4-deoxy-L-arabinotransferase (LPS lipid A modification, periplasmic face of membrane))
   Core oligosaccharide lipid A + Undecaprenyl phosphate-4-amino-4-deoxy-L-arabinose => 4-Amino-4-deoxy-L-arabinose modified core oligosaccharide lipid A + Undecaprenyl phosphate  (periplasm)
   Genes: WP_051231028.1

34. Arabinose modified core oligosaccharide lipid A transport via vector (periplasm to extracellular)
   4-Amino-4-deoxy-L-arabinose modified core oligosaccharide lipid A [periplasm] => 4-Amino-4-deoxy-L-arabinose modified core oligosaccharide lipid A [extracellular space]

35. Lipid A transport via ABC system (periplasm)
   ATP [cytosol] + H2O [cytosol] + KDO(2)-lipid (A) [cytosol] => ADP [cytosol] + H+ [cytosol] + Phosphate [cytosol] + KDO(2)-lipid (A) [periplasm]
   Genes: WP_084639952.1 or WP_084640084.1

36. Lipid A transport via vector (periplasm to extracellular)
   KDO(2)-lipid (A) [periplasm] => KDO(2)-lipid (A) [extracellular space]

37. Endotoxin Synthesis (palmitoleoyl ACP)
   Cis-hexadec-9-enoyl-[acyl-carrier protein] (n-C16:1) + KDO(2)-lipid IV(A) => Acyl carrier protein + KDO(2)-lipid IV(A) with palmitoleoyl  (cytosol)

38. Endotoxin Synthesis (myristoyl transferase)
   KDO(2)-lipid IV(A) with palmitoleoyl + Myristoyl-ACP (n-C14:0ACP) => Acyl carrier protein + Cold adapted KDO(2)-lipid (A)  (cytosol)
   Genes: WP_029077117.1

39. Lipid (cold) A transport via ABC system (periplasm)
   ATP [cytosol] + H2O [cytosol] + Cold adapted KDO(2)-lipid (A) [cytosol] => ADP [cytosol] + H+ [cytosol] + Phosphate [cytosol] + Cold adapted KDO(2)-lipid (A) [periplasm]
   Genes: WP_084640084.1

40. Cold lipid A transport via vector (periplasm to extracellular)
   Cold adapted KDO(2)-lipid (A) [periplasm] => Cold adapted KDO(2)-lipid (A) [extracellular space]

41. Sedoheptulose 7-phosphate isomerase, EC 5.3.1.28
   Sedoheptulose 7-phosphate => D-Glycero-D-manno-heptose 7-phosphate  (cytosol)
   Genes: WP_029073843.1

42. D-glycero-D-manno-heptose 7-phosphate kinase
   ATP + D-Glycero-D-manno-heptose 7-phosphate => ADP + D-Glycero-D-manno-heptose 1,7-bisphosphate + H+  (cytosol)
   Genes: WP_029073785.1

43. D-glycero-D-manno-heptose 1,7-bisphosphate phosphatase
   D-Glycero-D-manno-heptose 1,7-bisphosphate + H2O => D-Glycero-D-manno-heptose 1-phosphate + Phosphate  (cytosol)
   Genes: WP_029073784.1 or WP_029073886.1

44. D-glycero-D-manno-hepose 1-phosphate adenyltransferase, EC 2.7.7.70
   ATP + D-Glycero-D-manno-heptose 1-phosphate + H+ => ADP-D-glycero-D-manno-heptose + Diphosphate  (cytosol)
   Genes: WP_029073785.1

45. ADP-D-glycero-D-manno-heptose epimerase, EC 5.1.3.20
   ADP-D-glycero-D-manno-heptose => ADP-L-glycero-D-manno-heptose  (cytosol)
   Genes: WP_029073783.1

46. UDP-glucuronate C-4'' decarboxylase, EC 1.1.1.305
   NAD+ + UDP-D-glucuronate => CO2 + NADH + UDP-4-keto-pyranose  (cytosol)

47. UDP-4''-ketopentose:UDP-4-amino-4-deoxy-L-arabinose aminotransferase, EC 2.6.1.87
   L-Glutamate + UDP-4-keto-pyranose <=> 2-Oxoglutarate + Uridine 5''-diphospho-{beta}-4-deoxy-4-amino-L-arabinose  (cytosol)
   Genes: WP_029076577.1

48. Transport (cytoplasm to periplasm)
   Undecaprenyl phosphate-4-amino-4-deoxy-L-arabinose [cytosol] => Undecaprenyl phosphate-4-amino-4-deoxy-L-arabinose [periplasm]

Subsystem: Lipopolysaccharide Biosynthesis / Recycling